MapMan bin: Coenzyme metabolism > tetrahydrofolate metabolism > pterin biosynthesis > Nudix-type hydrolase
Species: Amborella trichopoda
Database: MapMan bin assignment (PLAZA 5.0)
Identifier: 7.5.2.2
Parent bin: Coenzyme metabolism > tetrahydrofolate metabolism > pterin biosynthesis

Genes assigned to this bin (2):
- ATR1147G035
- ATR1147G043
